A KEGG organism pathway
Organism: Atta colombica (Eukaryotes > Animals > Insects > Hymenoptera)
Projected from a reference pathway through KEGG orthologs, so not all of it need apply to this organism.
Only part of this genome's gene assignments is listed here.

[Interactions and regulation (reference wiring, genes placed by orthology)]
* mio group (mio, Nup44A, Wdr24, Wdr59, Sec13) inhibits Iml1/Nprl2/Nprl3.
* Iml1/Nprl2/Nprl3 inhibits RagA-B.
* RagA-B binds RagC-D.
* AMP activates AMPKalpha.
* AMPKalpha activates the complex of Tsc1/gig + TBC1d7 by phosphorylation.
* AMPKalpha inhibits Tor by phosphorylation.
* The complex of Tsc1/gig + TBC1d7 inhibits Rheb.
* Rheb activates Tor.
* Tor binds Lst8, raptor and Tti1.
* Tor activates CLIP-190, Lpin and S6k/108687507 [RPS6KB] by phosphorylation.
* Tor inhibits Atg1 by phosphorylation.
* S6k/108687507 [RPS6KB] activates eIF4B and RpS6 by phosphorylation.
* The complex of Lkb1 + Mo25 activates AMPKalpha by phosphorylation.
* 108684535 [SLC38A9] activates Lamtor1 group (Lamtor1, Lamtor2, Lamtor3, Lamtor4).
* Lamtor1 group activates the complex of RagA-B + RagC-D.
* The complex of RagA-B + RagC-D activates Tor.
* Vha55 group (Vha55, Vha44, Vha26, Vha14-1, Vha13, VhaSFD, 108689831 [ATPeV1A]) activates Lamtor1 group.
* 108692406 [FNIP2] activates the complex of RagA-B + RagC-D.
* Skp2 inhibits RagA-B by ubiquitination.
* wg group (wg, Wnt2, Wnt10, 108687686 [WNT4], 108694968 [WNT5], 108695176 [WNT6], 108685778 [WNT11]) activates the complex of fz/fz2/108689539 [FZD4] + arr.
* The complex of fz/fz2/108689539 [FZD4] + arr activates dsh.
* dsh inhibits 108686767 [GSK3B].
* 108686767 [GSK3B] activates the complex of Tsc1/gig + TBC1d7 by phosphorylation.
* fz/fz2/108689539 [FZD4] binds arr.
* IKKbeta inhibits the complex of Tsc1/gig + TBC1d7 by phosphorylation.
* PRAS40 inhibits raptor and Tor.
* drk activates Sos.
* Sos activates Ras85D.
* Ras85D activates Raf.
* Raf activates Dsor1 by phosphorylation.
* Dsor1 activates rl by phosphorylation.
* rl activates S6kII by phosphorylation.
* rl inhibits the complex of Tsc1/gig + TBC1d7 by phosphorylation.
* S6kII inhibits the complex of Tsc1/gig + TBC1d7 by phosphorylation.
* Pten inhibits Phosphatidylinositol-3,4,5-trisphosphate by phosphorylation.
* Phosphatidylinositol-3,4,5-trisphosphate activates Pdk1.
* S6k/108687507 [RPS6KB] inhibits chico by phosphorylation.
* chico activates Pi3K92E/Pi3K21B by phosphorylation.
* Pi3K92E/Pi3K21B activates Phosphatidylinositol-3,4,5-trisphosphate.
* Pi3K92E/Pi3K21B activates Tor by phosphorylation.
* Tor binds rictor.
* Tor activates Rho1 and Pkc53E by phosphorylation.
* rictor binds Sin1.

[Genes]
* 108687686: wingless-type MMTV integration site family, member 4 [K00408]
* 108694968: wingless-type MMTV integration site family, member 5 [K00444]
* 108695176: wingless-type MMTV integration site family, member 6 [K00445]
* Wnt2 (108686975): wingless-type MMTV integration site family, member 7 [K00572]
* Pi3K92E (108693248): phosphatidylinositol 4,5-bisphosphate 3-kinase catalytic subunit delta isoform [K00922; EC 2.7.1.153]
* Pten (108689560): phosphatidylinositol 3,4,5-trisphosphate 3-phosphatase and dual-specificity protein phosphatase PTEN isoform X1 [K01110; EC 3.1.3.16, 3.1.3.48, 3.1.3.67]
* Wnt10 (108695175): wingless-type MMTV integration site family, member 10 [K01357]
* 108685778: wingless-type MMTV integration site family, member 11 [K01384]
* VhaSFD (108692181): V-type H+-transporting ATPase subunit H [K02144]
* 108689831: V-type proton ATPase catalytic subunit A [K02145; EC 7.1.2.2]
* Vha55 (108684537): V-type H+-transporting ATPase subunit B [K02147]
* Vha44 (108694275): V-type H+-transporting ATPase subunit C [K02148]
* Vha26 (108691655): V-type H+-transporting ATPase subunit E [K02150]
* Vha14-1 (108685864): V-type H+-transporting ATPase subunit F [K02151]
* Vha13 (108691905): V-type H+-transporting ATPase subunit G [K02152]
* dsh (108690097): segment polarity protein dishevelled [K02353]
* 108689539: frizzled 4 [K02354]
* fz2 (108690578): frizzled 5/8 [K02375]
* fz (108689358): frizzled 1/7 [K02432]
* Pi3K21B (108687967): phosphoinositide-3-kinase regulatory subunit alpha/beta/delta [K02649]
* Pkc53E (108690627): protein kinase C, brain isozyme isoform X1 [K02677; EC 2.7.11.13]
* RpS6 (108688811): 40S ribosomal protein S6 [K02991]
* arr (108687261): low density lipoprotein receptor-related protein 5/6 [K03068]
* 108686767: glycogen synthase kinase-3 beta isoform X1 [K03083; EC 2.7.11.26]
* Sos (108687751): son of sevenless [K03099]
* wg (108695170): wingless-type MMTV integration site family, member 1 [K03209]
* eIF4B (108692492): translation initiation factor 4B [K03258]
* Skp2 (108693220): S-phase kinase-associated protein 2 [K03875]
* drk (108690905): growth factor receptor-bound protein 2 [K04364]
* Raf (108694686): serine/threonine-protein kinase A-Raf-like [K04365; EC 2.7.11.1]
* Dsor1 (108690272): dual specificity mitogen-activated protein kinase kinase dSOR1 [K04368; EC 2.7.12.2]
* Lamtor3 (108687732): ragulator complex protein LAMTOR3 [K04370]
* rl (108692870): mitogen-activated protein kinase 1 [K04371; EC 2.7.11.24]
* S6kII (108688242): ribosomal protein S6 kinase 2 beta [K04373; EC 2.7.11.1]
* Rho1 (108695189): Ras homolog gene family, member A [K04513]
* 108687507: ribosomal protein S6 kinase beta-1-like [K04688; EC 2.7.11.1]
* S6k (108692518): ribosomal protein S6 kinase beta-1 [K04688; EC 2.7.11.1]
* Pdk1 (108689674): 3-phosphoinositide-dependent protein kinase 1 isoform X1 [K06276; EC 2.7.11.1]
* CD98hc (108686616): solute carrier family 3, member 2 [K06519]
* AMPKalpha (108685398): 5'-AMP-activated protein kinase catalytic subunit alpha-2 [K07198; EC 2.7.11.31]
* Tor (108692782): serine/threonine-protein kinase mTOR [K07203; EC 2.7.11.1]
* raptor (108691619): regulatory associated protein of mTOR [K07204]
* Tsc1 (108693399): tuberous sclerosis 1 [K07206]
* gig (108688348): tuberous sclerosis 2 [K07207]
* Rheb (108690262): Ras homolog enriched in brain [K07208]
* IKKbeta (108691368): inhibitor of nuclear factor kappa-B kinase subunit beta-like [K07209; EC 2.7.11.10]
* Lkb1 (108687832): serine/threonine-protein kinase STK11 [K07298; EC 2.7.11.1]
* Ras85D (108688568): GTPase KRas [K07827]
* Lst8 (108684433): target of rapamycin complex subunit LST8 [K08266]
* rictor (108688503): rapamycin-insensitive companion of mTOR [K08267]
* Atg1 (108693145): serine/threonine-protein kinase ULK2 [K08269; EC 2.7.11.1]
* Mo25 (108693042): calcium binding protein 39 [K08272]
* CLIP-190 (108693141): CAP-Gly domain-containing linker protein 1 [K10421]
* Sec13 (108684338): protein transport protein SEC13 [K14004]
* Nup44A (108686947): nucleoporin SEH1 [K14299]
* 108684535: solute carrier family 38 (sodium-coupled neutral amino acid transporter), member 9 [K14995]
* Lpin (108694491): phosphatidate phosphatase LPIN2 isoform X1 [K15728; EC 3.1.3.4]
* chico (108694672): insulin receptor substrate 1 [K16172]
* PRAS40 (108691225): proline-rich AKT1 substrate 1 [K16184]
* RagA-B (108688898): Ras-related GTP-binding protein A/B [K16185]
* RagC-D (108690521): Ras-related GTP-binding protein C/D [K16186]
* TBC1d7 (108688323): TBC1 domain family member 7 [K20396]
* Lamtor1 (108688683): ragulator complex protein LAMTOR1 [K20397]
* Lamtor2 (108685143): ragulator complex protein LAMTOR2 [K20398]
* Lamtor4 (108692202): ragulator complex protein LAMTOR4 [K20399]
* 108692406: folliculin-interacting protein 2 [K20401]
* Tti1 (108685424): TELO2-interacting protein 1 [K20403]
* Iml1 (108693471): SEA/GATOR complex protein SEA1/DEPDC5 [K20404]
* Nprl2 (108689467): nitrogen permease regulator 2 [K20405]
* Nprl3 (108690647): nitrogen permease regulator 3 [K20406]
* mio (108684167): SEA/GATOR complex protein SEA4/MIOS [K20407]
* Wdr24 (108684554): SEA/GATOR complex protein SEA2/WDR24 [K20408]
* Wdr59 (108688423): SEA/GATOR complex protein SEA3/WDR59 [K20409]
* Sin1 (108691798): target of rapamycin complex 2 subunit MAPKAP1/AVO1 [K20410]

The pathway described above: mTOR signaling pathway - Atta colombica
KEGG pathway acoc04150
Class: Environmental Information Processing > Signal transduction
